A pathway in Rattus norvegicus.

Steps of the pathway:
- N6-3-methoxyl-4-hydroxybenzyl adenine riboside stimulates Adora1
- N6-3-methoxyl-4-hydroxybenzyl adenine riboside stimulates Adora2a
- Adora1 stimulates Gi/o protein family (Gnat3, Gnai3, GNAO1, Gnai1, Gnat1, Gnaz, Gnat2, Gnai2)
- Gi/o protein family (Gnat3, Gnai3, GNAO1, Gnai1, Gnat1, Gnaz, Gnat2, Gnai2) -| cAMP
- Gi/o protein family (Gnat3, Gnai3, GNAO1, Gnai1, Gnat1, Gnaz, Gnat2, Gnai2) stimulates cAMP
- cAMP -> cAMP up due to ADORA2B ->Bronchoconstriction ->Bronchospasm
- cAMP -> cAMP down due to ADORA3 ->Cardiac muscle relaxation ->Smooth muscle contraction ->Cardioprotective in cardiac ischemia ->Inhibition of neutrophil degranulation
- cAMP -> cAMP up due to ADORA2A ->Coronary artery vasodilatation ->Decreased dopaminergic activity in CNS ->Inhibition of central neuron excitation.
- cAMP -> cAMP up due to ADORA1 ->Bronchoconstriction ->Afferent arteriolar constriction in Kidney -> decreased heart rate
- Adora2a stimulates Gnas
- Gnas stimulates cAMP
- 5'-N-ethylcarboxamidoadenosine stimulates Adora2a
- N6-Cyclopentyladenosine stimulates Adora1 (PMID 3703020, 15078215, 15279543)
- BAY 60–6583 stimulates Adora2b (PMID 18443746)
- Adora2b stimulates Gnas
- CCPA stimulates Adora1 (PMID 2615857)
- ATP stimulates P2rx1
- ATP stimulates P2rx2
- ATP stimulates P2rx3
- ATP stimulates P2rx4
- ATP stimulates P2rx5
- ATP stimulates P2rx6
- ATP binds P2rx7
- ATP stimulates P2ry2
- ATP stimulates P2RY11
- P2rx1 stimulates Ca(2+)
- P2rx2 -> cations in general
- P2rx2 stimulates Pro-Inflammation
- P2rx4 stimulates Ca(2+)
- P2rx4 stimulates Pro-Inflammation
- P2rx6 -> cations in general
- P2rx7 stimulates N-methyl-D-glucamine (PMID 12270951)
- P2rx7 stimulates Pro-Inflammation
- P2ry2 stimulates Gna11
- P2RY11 stimulates Gna11
- P2RY11 stimulates Gnas
- 2'-MeCCPA stimulates Adora1
- GR 79236 stimulates Adora1
- BLU-5937 -| P2rx3 (PMID 30902655, 31726893)
- LUF-5835 stimulates Adora2b
- Gefapixant -| P2rx3 (PMID 30927255)
- LUF-5845 stimulates Adora2b
- Opiranserin -| P2rx3
- SDZ WAG 994 stimulates Adora1
- (Ivermectin, Zn(2+)) stimulates P2rx4 (PMID 12270951)
- Adenosine stimulates Adora1
- Adenosine stimulates Adora2a
- Adenosine stimulates Adora2b
- Adenosine stimulates Adora3
- Adora3 stimulates Gi/o protein family (Gnat3, Gnai3, GNAO1, Gnai1, Gnat1, Gnaz, Gnat2, Gnai2)
- (Ca(2+), Mg(2+), Cu(2+)) -| P2rx7 (PMID 12270951)
- Zn(2+) -| P2rx7 (PMID 12270951)
- ATL-146e stimulates Adora2a
- (Suramin, PPADS) -| P2rx4 (PMID 12270951)
- CGS-21680 stimulates Adora2a (PMID 16141383)
- PPADS -| P2rx7 (PMID 12270951)
- Regadenoson stimulates Adora2a (PMID 15261132)
- HEMADO stimulates Adora3
- AMP stimulates P2rx7 (PMID 12270951)
- IB-MECA stimulates Adora3
- L-Glutathione stimulates P2rx7 (PMID 27078878, 28229088)
- 2-Cl-IB-MECA stimulates Adora3
- CP-532,903 stimulates Adora3 (PMID 12919933)
- MRS-3558 stimulates Adora3
- LPA stimulates Lpar6
- LPA stimulates Lpar4
- ADP stimulates P2rx7 (PMID 12270951)
- ADP stimulates P2ry1
- ADP stimulates P2ry12
- ADP stimulates P2ry13
- P2ry1 stimulates Gna11
- P2ry12 stimulates Gnai1
- P2ry13 stimulates Gnai1
- UTP stimulates P2ry2
- UTP stimulates P2ry4
- P2ry4 stimulates Gna11
- P2ry4 stimulates Gnai1
- UDP stimulates P2ry6
- P2ry6 stimulates Gna11
- Caffeine -| Adora1 (PMID 22886028)
- Caffeine -| Adora2a (PMID 22886028)
- Caffeine -| Adora2b (PMID 22886028)
- Caffeine -| Adora3 (PMID 22886028)
- UDP-glucose stimulates P2ry14
- P2ry14 stimulates Gnai1
- Theophylline -| Adora1 (PMID 3588607)
- Theophylline -| Adora2a (PMID 3588607)
- Theophylline -| Adora2b (PMID 3588607)
- Theophylline -| Adora3 (PMID 3588607)
- Istradefylline -| Adora2a
- SCH-58261 -| Adora2a (PMID 8632302)
- SCH-442,416 -| Adora2a (PMID 15549298)
- CPX -| Adora1
- ZM-241,385 -| Adora2a (PMID 3479638)
- DPCPX -| Adora1 (PMID 3561384)
- PSB 36 -| Adora1
- CVT-6883 -| Adora2b
- MRS-1706 -| Adora2b (PMID 17077318)
- MRS-1754 -| Adora2b
- PSB-603 -| Adora2b
- PSB-0788 -| Adora2b
- PSB-1115 -| Adora2b
- MRS-1191 -| Adora3
- MRS-1220 -| Adora3
- MRS-1334 -| Adora3
- MRS-1523 -| Adora3
- MRS-3777 -| Adora3
- PSB-11 -| Adora3
- VUF-5574 -| Adora3
- MRE3008F20 -| Adora3
- PSB 10 -| Adora3
- 8-Phenyl-1,3-dipropylxanthine -| Adora1

Also drawn, without a connecting line: Panx1; P2RY8; P2ry10

Gene products (33): P2ry1, Adora3, Adora1, P2ry14, Gnat3, P2rx6, P2rx5, Gnai3, P2ry13, P2ry4, P2rx4, Lpar4, P2ry10, Gnao1, Gnai1, P2ry12, Gnat1, P2rx2, P2ry2, Adora2b, Panx1, Gnaz, P2rx7, Gnat2, P2rx1, Gna11, Adora2a, P2ry11, P2ry6, Lpar6, P2rx3, Gnas, Gnai2

Small molecules: PSB-603, 5'-N-ethylcarboxamidoadenosine, AMP, PSB 10, PSB 36, CP-532,903, 2-Cl-IB-MECA, SCH-58261, BAY 60–6583, LPA, N6-3-methoxyl-4-hydroxybenzyl adenine riboside, SDZ WAG 994, MRE3008F20, UTP, HEMADO, CVT-6883, Adenosine, ATL-146e, Caffeine, UDP-glucose, Istradefylline, 8-Phenyl-1,3-dipropylxanthine, LUF-5835, MRS-1754, MRS-1220, LUF-5845, MRS-1334, CGS-21680, DPCPX, ZM-241,385, Regadenoson, ATP, GR 79236, cAMP, PSB-11, CPX, 2'-MeCCPA, PSB-0788, MRS-3777, MRS-1706, Theophylline, UDP, IB-MECA, MRS-3558, N-methyl-D-glucamine, ADP, N6-Cyclopentyladenosine, MRS-1523, PSB-1115, MRS-1191, CCPA, SCH-442,416, VUF-5574, BLU-5937, Gefapixant, Opiranserin, Ivermectin, Zn(2+), Suramin, PPADS, L-Glutathione, Ca(2+), Mg(2+), Cu(2+)

This is the pathway: Purinergic signaling
Rattus norvegicus pathway, WikiPathways WP4900
This pathway was inferred from Homo sapiens pathway WP4900.gpml (WP4900_r139333) with a 91.0% conversion rate.
Classified as: nucleoside and nucleotide mediated signaling pathway; nucleotide signaling via the purinergic P2Y receptors.

Purinergic signaling is involved in several processes including neurologic, endocrine, and immune system signaling.

Diagram labels: Legend; P2X group ligand gated ion channels; channel permeability for:; G protein coupling; P2Y group; P1 or Adenosine receptors; ADORA3 inhibits; ADORA1 stimulates; via cGMP and Adenylyl cyclase; Physiological downstream effects in target tissue
Notes on components:
- PSB 36: 1-butyl-8-(3- noradamantyl)-3-(3-hydroxypropyl)xanthine
- PSB 36: 1-Butyl-3-(3-hydroxypropyl)-8-(tricyclo[3.3.1.03,7]non-3-yl)-3,7-dihydro-1H-purine-2,6-dione
- LPA: Lysophosphatidic acid
- HEMADO: 2-(1-Hexynyl)-N-methyladenosine
- DPCPX: 8-Cyclopentyl-1,3-dipropylxanthine
- CPX: 8-Cyclopentyl-1,3-dimethylxanthine
- Gnas: Gs alpha subunit (also Gαs, Gsα)
- PPADS: pyridoxalphosphate-6-azophenyl-2',4'-disulfonic acid
References:
- Klotz KN et al. (1989) 2-Chloro-N6-[3H]cyclopentyladenosine ([3H]CCPA)--a high affinity agonist radioligand for A1 adenosine receptors. Naunyn Schmiedebergs Arch Pharmacol. PMID 2615857
- Hutchinson SA et al. (2004) A(1) adenosine receptor agonists: medicinal chemistry and therapeutic potential. Curr Pharm Des. PMID 15279543
- Martinson EA et al. (1987) Potent adenosine receptor antagonists that are selective for the A1 receptor subtype. Mol Pharmacol. PMID 3561384
- Freitas HR et al. (2017) Glutathione induces GABA release through P2X7R activation on Müller glia. Neurogenesis (Austin). PMID 28229088
- Mayer CA et al. (2006) Adenosine A2A receptors mediate GABAergic inhibition of respiration in immature rats. J Appl Physiol (1985). PMID 16141383
- Williams M et al. (1986) Evaluation of the binding of the A-1 selective adenosine radioligand, cyclopentyladenosine (CPA), to rat brain tissue. Naunyn Schmiedebergs Arch Pharmacol. PMID 3703020
- Tracey WR et al. (2003) Novel N6-substituted adenosine 5'-N-methyluronamides with high selectivity for human adenosine A3 receptors reduce ischemic myocardial injury. Am J Physiol Heart Circ Physiol. PMID 12919933
- Richards D et al. (2019) Action of MK-7264 (gefapixant) at human P2X3 and P2X2/3 receptors and in vivo efficacy in models of sensitisation. Br J Pharmacol. PMID 30927255
- Froestl W et al. (2012) Cognitive enhancers (nootropics). Part 1: drugs interacting with receptors. J Alzheimers Dis. PMID 22886028
- Cerqueira MD (2004) The future of pharmacologic stress: selective A2A adenosine receptor agonists. Am J Cardiol. PMID 15261132
- Daly JW et al. (1987) Adenosine receptors: development of selective agonists and antagonists. Prog Clin Biol Res. PMID 3588607
- Garceau D et al. (2019) BLU-5937: A selective P2X3 antagonist with potent anti-tussive effect and no taste alteration. Pulm Pharmacol Ther. PMID 30902655
- Freitas HR et al. (2016) Glutathione-Induced Calcium Shifts in Chick Retinal Glial Cells. PLoS One. PMID 27078878
- Zablocki JA et al. (2004) Partial A(1) adenosine receptor agonists from a molecular perspective and their potential use as chronic ventricular rate control agents during atrial fibrillation (AF). Curr Top Med Chem. PMID 15078215
- Baraldi PG et al. (2008) Recent improvements in the development of A(2B) adenosine receptor agonists. Purinergic Signal. PMID 18443746
- Matsufuji H et al. (1987) Enhancement of esophageal carcinogenesis induced in rats by N-amyl-N-methylnitrosamine in the presence of 12-O-tetradecanoylphorbol-13-acetate. J Natl Cancer Inst. PMID 3479638
- Li Q et al. (2007) ZM241385, DPCPX, MRS1706 are inverse agonists with different relative intrinsic efficacies on constitutively active mutants of the human adenosine A2B receptor. J Pharmacol Exp Ther. PMID 17077318
- Marucci G et al. (2019) Update on novel purinergic P2X3 and P2X2/3 receptor antagonists and their potential therapeutic applications. Expert Opin Ther Pat. PMID 31726893
- North RA (2002) Molecular physiology of P2X receptors. Physiol Rev. PMID 12270951
- Zocchi C et al. (1996) The non-xanthine heterocyclic compound SCH 58261 is a new potent and selective A2a adenosine receptor antagonist. J Pharmacol Exp Ther. PMID 8632302
- Moresco RM et al. (2005) In vivo imaging of adenosine A2A receptors in rat and primate brain using [11C]SCH442416. Eur J Nucl Med Mol Imaging. PMID 15549298